Organism: Rattus norvegicus (translated from human by orthology)
Evidence: text mining, prediction, high-throughput screens or automatic expansion of pathway diagrams; not curated as such by hand

Text-mined or predicted regulation:
1. E2f4 regulates transcription of [this gene product] [HTRIdb, PAZAR, DoRothEA confidence D; PMID 17531812]
2. Transcription factors without a cited paper, each regulates transcription of [this gene product]: A6IHU9 [ARACNe-GTEx, PAZAR, DoRothEA confidence D]; Egr1 [HOCOMOCO, JASPAR, PAZAR, DoRothEA confidence C]; Gata3, Tfap2c [PAZAR, DoRothEA confidence D]

Target: Kcnmb4
Identifier: Q9ESK8
Protein name: Calcium-activated potassium channel subunit beta-4